RNA processing > pre-mRNA splicing > U2-type-intron-specific major spliceosome > U4/U6 U5 small nuclear ribonucleoprotein particle (snRNP) > protein factor (PRPF3)
Glycine max, MapMan bin assignment (PLAZA 5.0)

Identifier: 16.2.1.5.3
Parent bin: RNA processing > pre-mRNA splicing > U2-type-intron-specific major spliceosome > U4/U6 U5 small nuclear ribonucleoprotein particle (snRNP)

Genes assigned to this bin (3):
- LOC100797535 (protein RDM16)
- LOC100802774 (protein RDM16)
- LOC100812519 (protein RDM16)
